Siroheme biosynthesis in Ilyomonas limi

Class: Porphyrin-containing compound metabolism. Proteins placed by automatic annotation (unreviewed entries).

Sub-pathway: sirohydrochlorin from precorrin-2
Step 1 of 1: precorrin-2 dehydrogenase (EC 1.3.1.76). Genes: FC093_13490 (A0A4U3KYQ0)
  precorrin-2 + NAD(+) = sirohydrochlorin + NADH + 2 H(+) [RHEA:15613]
